# Taurine and hypotaurine metabolism - Gimesia fumaroli
KEGG pathway gfm00430
Organism: Gimesia fumaroli (Prokaryotes > Bacteria > Planctomycetota > Gimesia)
Projected from a reference pathway through KEGG orthologs, so not all of it need apply to this organism.
Class: Metabolism > Metabolism of other amino acids

Phosphate acetyltransferase-acetate kinase pathway, acetyl-CoA => acetate (module M00579, complete in this genome)
1) Acetyl-CoA <=> Acetyl phosphate. Acetyl-CoA + Orthophosphate <=> CoA + Acetyl phosphate (R00230, EC 2.3.1.8). Catalysed by putative phosphotransacetylase: pduL (Enr17x_50840).
2) Acetyl phosphate <=> Acetate. ATP + Acetate <=> ADP + Acetyl phosphate (R00315, EC 2.7.2.1). Catalysed by acetate kinase: ackA_2 (Enr17x_50870), ackA_1 (Enr17x_03640).

Further reactions
- L-Cysteate => Taurine. L-Cysteate <=> Taurine + CO2 (R01682, EC 4.1.1.15). Catalysed by glutamate decarboxylase: gadB (Enr17x_57380).
- Taurine => 5-L-Glutamyl-taurine. (5-L-Glutamyl)-peptide + Taurine <=> Peptide + 5-L-Glutamyl-taurine (R01687, EC 2.3.2.2). Catalysed by gamma-glutamyltranspeptidase / glutathione hydrolase: ggt (Enr17x_59910).
- L-Alanine <=> Pyruvate. L-Alanine + NAD+ + H2O <=> Pyruvate + Ammonia + NADH + H+ (R00396, EC 1.4.1.1). Catalysed by alanine dehydrogenase: ald (Enr17x_08100).
- 3-Sulfino-L-alanine => Hypotaurine. 3-Sulfino-L-alanine <=> Hypotaurine + CO2 (R02466, EC 4.1.1.15). Catalysed by glutamate decarboxylase: gadB.

Modules complete in this genome
- Phosphate acetyltransferase-acetate kinase pathway, acetyl-CoA => acetate (M00579)
